Protein glycosylation in Bos mutus

Class: Protein modification. Proteins placed by automatic annotation (unreviewed entries).

Member: alpha-1,3-mannosyl-glycoprotein 2-beta-N-acetylglucosaminyltransferase (EC 2.4.1.101). Genes: E5288_WYG002519 (L8HUF9), E5288_WYG003623 (A0A6B0RSX0)
  N(4)-(alpha-D-Man-(1->3)-[alpha-D-Man-(1->3)-[alpha-D-Man-(1->6)]-alpha-D-Man-(1->6)]-beta-D-Man-(1->4)-beta-D-GlcNAc-(1->4)-beta-D-GlcNAc)-L-asparaginyl-[protein] (N-glucan mannose isomer 5A1,2) + UDP-N-acetyl-alpha-D-glucosamine = N(4)-{beta-D-GlcNAc-(1->2)-alpha-D-Man-(1->3)-[alpha-D-Man-(1->3)-[alpha-D-Man-(1->6)]-alpha-D-Man-(1->6)]-beta-D-Man-(1->4)-beta-D-GlcNAc-(1->4)-beta-D-GlcNAc}-L-asparaginyl-[protein] + UDP + H(+) [RHEA:11456]
Member: alpha-1,6-mannosyl-glycoprotein 2-beta-N-acetylglucosaminyltransferase (EC 2.4.1.143). Genes: E5288_WYG003742 (A0A6B0RKM5)
  an N(4)-{beta-D-GlcNAc-(1->2)-alpha-D-Man-(1->3)-[alpha-D-Man-(1->6)]-beta-D-Man-(1->4)-beta-D-GlcNAc-(1->4)-beta-D-GlcNAc}-L-asparaginyl-[protein] + UDP-N-acetyl-alpha-D-glucosamine = N(4)-{beta-D-GlcNAc-(1->2)-alpha-D-Man-(1->3)-[beta-D-GlcNAc-(1->2)-alpha-D-Man-(1->6)]-beta-D-Man-(1->4)-beta-D-GlcNAc-(1->4)-beta-D-GlcNAc}-L-asparaginyl-[protein] + UDP + H(+) [RHEA:12941]
Member. Genes: E5288_WYG011796 (A0A6B0S7M2)
  ATP + H2O = ADP + phosphate + H(+) [RHEA:13065]
Member: UDP-N-acetylglucosamine--dolichyl-phosphate N-acetylglucosaminephosphotransferase (EC 2.7.8.15). Genes: E5288_WYG005860 (A0A6B0QXT4)
  a di-trans,poly-cis-dolichyl phosphate + UDP-N-acetyl-alpha-D-glucosamine = an N-acetyl-alpha-D-glucosaminyl-diphospho-di-trans,poly-cis-dolichol + UMP [RHEA:13289]
Member: dolichyldiphosphatase (EC 3.6.1.43). Genes: E5288_WYG008253 (L8HRD6)
  a di-trans,poly-cis-dolichyl diphosphate + H2O = a di-trans,poly-cis-dolichyl phosphate + phosphate + H(+) [RHEA:14385]
Member: xylosylprotein 4-beta-galactosyltransferase (EC 2.4.1.133). Genes: E5288_WYG002539 (A0A6B0R792)
  3-O-(beta-D-xylosyl)-L-seryl-[protein] + UDP-alpha-D-galactose = 3-O-(beta-D-galactosyl-(1->4)-beta-D-xylosyl)-L-seryl-[protein] + UDP + H(+) [RHEA:15297]
Member: N-acetylgalactosaminide beta-1,3-galactosyltransferase (EC 2.4.1.122). Genes: E5288_WYG001400 (A0A6B0QZK9)
  an N-acetyl-alpha-D-galactosaminyl derivative + UDP-alpha-D-galactose = a beta-D-galactosyl-(1->3)-N-acetyl-alpha-D-galactosaminyl derivative + UDP + H(+) [RHEA:15621]
  a 3-O-[N-acetyl-alpha-D-galactosaminyl]-L-threonyl-[protein] + UDP-alpha-D-galactose = a 3-O-[beta-D-galactosyl-(1->3)-N-acetyl-alpha-D-galactosaminyl]-L-threonyl-[protein] + UDP + H(+) [RHEA:56196]
  a 3-O-[N-acetyl-alpha-D-galactosaminyl]-L-seryl-[protein] + UDP-alpha-D-galactose = a 3-O-[beta-D-galactosyl-(1->3)-N-acetyl-alpha-D-galactosaminyl]-L-seryl-[protein] + UDP + H(+) [RHEA:56200]
Member: alpha-1,6-mannosyl-glycoprotein 6-beta-N-acetylglucosaminyltransferase (EC 2.4.1.155). Genes: E5288_WYG000437 (A0A6B0QUN4), E5288_WYG007602 (A0A6B0RIB4)
  N(4)-{beta-D-GlcNAc-(1->2)-[beta-D-GlcNAc-(1->4)]-alpha-D-Man-(1->3)-[beta-D-GlcNAc-(1->2)-alpha-D-Man-(1->6)]-beta-D-Man-(1->4)-beta-D-GlcNAc-(1->4)-beta-D-GlcNAc}-L-asparaginyl-[protein] + UDP-N-acetyl-alpha-D-glucosamine = N(4)-{beta-D-GlcNAc-(1->2)-[beta-D-GlcNAc-(1->4)]-alpha-D-Man-(1->3)-[beta-D-GlcNAc-(1->2)-[beta-D-GlcNAc-(1->6)]-alpha-D-Man-(1->6)]-beta-D-Man-(1->4)-beta-D-GlcNAc-(1->4)-beta-D-GlcNAc}-L-asparaginyl-[protein] + UDP + H(+) [RHEA:16921]
Member: dolichyl-phosphate-mannose--protein mannosyltransferase (EC 2.4.1.109). Genes: E5288_WYG022023 (A0A6B0S2D0)
  a di-trans,poly-cis-dolichyl beta-D-mannosyl phosphate + L-seryl-[protein] = 3-O-(alpha-D-mannosyl)-L-seryl-[protein] + a di-trans,poly-cis-dolichyl phosphate + H(+) [RHEA:17377]
  a di-trans,poly-cis-dolichyl beta-D-mannosyl phosphate + L-threonyl-[protein] = 3-O-(alpha-D-mannosyl)-L-threonyl-[protein] + a di-trans,poly-cis-dolichyl phosphate + H(+) [RHEA:53396]
Member: N-acetyllactosamine synthase (EC 2.4.1.90); beta-N-acetylglucosaminylglycopeptide beta-1,4-galactosyltransferase (EC 2.4.1.38). Genes: E5288_WYG017021 (A0A6B0RGZ2), E5288_WYG001844 (A0A6B0S0B2)
  N-acetyl-D-glucosamine + UDP-alpha-D-galactose = beta-D-galactosyl-(1->4)-N-acetyl-D-glucosamine + UDP + H(+) [RHEA:17745]
  an N-acetyl-beta-D-glucosaminyl derivative + UDP-alpha-D-galactose = a beta-D-galactosyl-(1->4)-N-acetyl-beta-D-glucosaminyl derivative + UDP + H(+) [RHEA:22932]
  a neolactoside IV(3)-beta-GlcNAc-nLc4Cer + UDP-alpha-D-galactose = a neolactoside nLc6Cer + UDP + H(+) [RHEA:62548]
  a beta-D-glucosylceramide + UDP-alpha-D-galactose = a beta-D-galactosyl-(1->4)-beta-D-glucosyl-(1<->1)-ceramide + UDP + H(+) [RHEA:62552]
Member: N-acetyllactosamine synthase (EC 2.4.1.90); beta-N-acetylglucosaminylglycopeptide beta-1,4-galactosyltransferase (EC 2.4.1.38). Genes: E5288_WYG009489 (A0A6B0RN15)
  N-acetyl-D-glucosamine + UDP-alpha-D-galactose = beta-D-galactosyl-(1->4)-N-acetyl-D-glucosamine + UDP + H(+) [RHEA:17745]
  an N-acetyl-beta-D-glucosaminyl derivative + UDP-alpha-D-galactose = a beta-D-galactosyl-(1->4)-N-acetyl-beta-D-glucosaminyl derivative + UDP + H(+) [RHEA:22932]
  a beta-D-glucosylceramide + UDP-alpha-D-galactose = a beta-D-galactosyl-(1->4)-beta-D-glucosyl-(1<->1)-ceramide + UDP + H(+) [RHEA:62552]
  a neolactoside IV(3)-beta-GlcNAc-nLc4Cer + UDP-alpha-D-galactose = a neolactoside nLc6Cer + UDP + H(+) [RHEA:62548]
Member: N-acetyllactosamine synthase (EC 2.4.1.90); neolactotriaosylceramide beta-1,4-galactosyltransferase (EC 2.4.1.275); beta-N-acetylglucosaminylglycopeptide beta-1,4-galactosyltransferase (EC 2.4.1.38). Genes: E5288_WYG005365 (A0A6B0SF48)
  N-acetyl-D-glucosamine + UDP-alpha-D-galactose = beta-D-galactosyl-(1->4)-N-acetyl-D-glucosamine + UDP + H(+) [RHEA:17745]
  a beta-D-GlcNAc-(1->3)-beta-D-Gal-(1->4)-beta-D-Glc-(1<->1)-Cer(d18:1(4E)) + UDP-alpha-D-galactose = a neolactoside nLc4Cer(d18:1(4E)) + UDP + H(+) [RHEA:31499]
  an N-acetyl-beta-D-glucosaminyl derivative + UDP-alpha-D-galactose = a beta-D-galactosyl-(1->4)-N-acetyl-beta-D-glucosaminyl derivative + UDP + H(+) [RHEA:22932]
  a neolactoside IV(3)-beta-GlcNAc-nLc4Cer + UDP-alpha-D-galactose = a neolactoside nLc6Cer + UDP + H(+) [RHEA:62548]
  a beta-D-glucosylceramide + UDP-alpha-D-galactose = a beta-D-galactosyl-(1->4)-beta-D-glucosyl-(1<->1)-ceramide + UDP + H(+) [RHEA:62552]
Member: N-acetylglucosaminyl-proteoglycan 4-beta-glucuronosyltransferase (EC 2.4.1.225). Genes: E5288_WYG010626 (A0A6B0RT56)
  3-O-{alpha-D-GlcNAc-[(1->4)-beta-D-GlcA-(1->4)-alpha-D-GlcNAc](n)-(1->4)-beta-D-GlcA-(1->3)-beta-D-Gal-(1->3)-beta-D-Gal-(1->4)-beta-D-Xyl}-L-seryl-[protein] + UDP-alpha-D-glucuronate = 3-O-{[(1->4)-beta-D-GlcA-(1->4)-alpha-D-GlcNAc](n+1)-(1->4)-beta-D-GlcA-(1->3)-beta-D-Gal-(1->3)-beta-D-Gal-(1->4)-beta-D-Xyl}-L-seryl-[protein] + UDP + H(+) [RHEA:20908]
Member: dolichyl-phosphate beta-D-mannosyltransferase (EC 2.4.1.83). Genes: E5288_WYG013114 (A0A6B0RBG2)
  a di-trans,poly-cis-dolichyl phosphate + GDP-alpha-D-mannose = a di-trans,poly-cis-dolichyl beta-D-mannosyl phosphate + GDP [RHEA:21184]
Member: dolichyl-diphosphooligosaccharide--protein glycotransferase (EC 2.4.99.18). Genes: E5288_WYG012215 (L8IPA5), E5288_WYG019922 (A0A6B0RM33)
  a di-trans,poly-cis-dolichyl diphosphooligosaccharide + L-asparaginyl-[protein] = N(4)-(oligosaccharide-(1->4)-N-acetyl-beta-D-glucosaminyl-(1->4)-N-acetyl-beta-D-glucosaminyl)-L-asparaginyl-[protein] + a di-trans,poly-cis-dolichyl diphosphate + H(+) [RHEA:22980]
Member: galactosylgalactosylxylosylprotein 3-beta-glucuronosyltransferase (EC 2.4.1.135). Genes: E5288_WYG016070 (L8HZQ2), E5288_WYG013725 (A0A6B0QUW8), E5288_WYG003932 (A0A6B0S7F5)
  3-O-(beta-D-galactosyl-(1->3)-beta-D-galactosyl-(1->4)-beta-D-xylosyl)-L-seryl-[protein] + UDP-alpha-D-glucuronate = 3-O-(beta-D-GlcA-(1->3)-beta-D-Gal-(1->3)-beta-D-Gal-(1->4)-beta-D-Xyl)-L-seryl-[protein] + UDP + H(+) [RHEA:24168]
Member: GDP-Man:Man2GlcNAc2-PP-dolichol alpha-1,6-mannosyltransferase (EC 2.4.1.257); GDP-Man:Man1GlcNAc2-PP-dolichol alpha-1,3-mannosyltransferase (EC 2.4.1.132). Genes: E5288_WYG000910 (A0A6B0RNS3)
  an alpha-D-Man-(1->3)-beta-D-Man-(1->4)-beta-D-GlcNAc-(1->4)-alpha-D-GlcNAc-diphospho-di-trans,poly-cis-dolichol + GDP-alpha-D-mannose = an alpha-D-Man-(1->3)-[alpha-D-Man-(1->6)]-beta-D-Man-(1->4)-beta-D-GlcNAc-(1->4)-alpha-D-GlcNAc-diphospho-di-trans,poly-cis-dolichol + GDP + H(+) [RHEA:29519]
  a beta-D-Man-(1->4)-beta-D-GlcNAc-(1->4)-alpha-D-GlcNAc-diphospho-di-trans,poly-cis-dolichol + GDP-alpha-D-mannose = an alpha-D-Man-(1->3)-beta-D-Man-(1->4)-beta-D-GlcNAc-(1->4)-alpha-D-GlcNAc-diphospho-di-trans,poly-cis-dolichol + GDP + H(+) [RHEA:29515]
  an alpha-D-Man-(1->6)-beta-D-Man-(1->4)-beta-D-GlcNAc-(1->4)-alpha-D-GlcNAc-diphospho-di-trans,poly-cis-dolichol + GDP-alpha-D-mannose = an alpha-D-Man-(1->3)-[alpha-D-Man-(1->6)]-beta-D-Man-(1->4)-beta-D-GlcNAc-(1->4)-alpha-D-GlcNAc-diphospho-di-trans,poly-cis-dolichol + GDP + H(+) [RHEA:79027]
  a beta-D-Man-(1->4)-beta-D-GlcNAc-(1->4)-alpha-D-GlcNAc-diphospho-di-trans,poly-cis-dolichol + GDP-alpha-D-mannose = an alpha-D-Man-(1->6)-beta-D-Man-(1->4)-beta-D-GlcNAc-(1->4)-alpha-D-GlcNAc-diphospho-di-trans,poly-cis-dolichol + GDP + H(+) [RHEA:79023]
Member: GDP-Man:Man3GlcNAc2-PP-dolichol alpha-1,2-mannosyltransferase (EC 2.4.1.131). Genes: E5288_WYG016799 (A0A6B0R4I0)
  an alpha-D-Man-(1->3)-[alpha-D-Man-(1->6)]-beta-D-Man-(1->4)-beta-D-GlcNAc-(1->4)-alpha-D-GlcNAc-diphospho-di-trans,poly-cis-dolichol + 2 GDP-alpha-D-mannose = an alpha-D-Man-(1->2)-alpha-D-Man-(1->2)-alpha-D-Man-(1->3)-[alpha-D-Man-(1->6)]-beta-D-Man-(1->4)-beta-D-GlcNAc-(1->4)-alpha-D-GlcNAc-diphospho-di-trans,poly-cis-dolichol + 2 GDP + 2 H(+) [RHEA:29523]
Member: dolichyl-P-Man:Man5GlcNAc2-PP-dolichol alpha-1,3-mannosyltransferase (EC 2.4.1.258). Genes: E5288_WYG021534 (A0A6B0R5J7)
  an alpha-D-Man-(1->2)-alpha-D-Man-(1->2)-alpha-D-Man-(1->3)-[alpha-D-Man-(1->6)]-beta-D-Man-(1->4)-beta-D-GlcNAc-(1->4)-alpha-D-GlcNAc-diphospho-di-trans,poly-cis-dolichol + a di-trans,poly-cis-dolichyl beta-D-mannosyl phosphate = an alpha-D-Man-(1->2)-alpha-D-Man-(1->2)-alpha-D-Man-(1->3)-[alpha-D-Man-(1->3)-alpha-D-Man-(1->6)]-beta-D-Man-(1->4)-beta-D-GlcNAc-(1->4)-alpha-D-GlcNAc-diphospho-di-trans,poly-cis-dolichol + a di-trans,poly-cis-dolichyl phosphate + H(+) [RHEA:29527]
Member: dolichyl-P-Man:Man7GlcNAc2-PP-dolichol alpha-1,6-mannosyltransferase (EC 2.4.1.260). Genes: E5288_WYG005119 (L8I4F6)
  an alpha-D-Man-(1->2)-alpha-D-Man-(1->2)-alpha-D-Man-(1->3)-[alpha-D-Man-(1->2)-alpha-D-Man-(1->3)-alpha-D-Man-(1->6)]-beta-D-Man-(1->4)-beta-D-GlcNAc-(1->4)-alpha-D-GlcNAc-diphospho-di-trans,poly-cis-dolichol + a di-trans,poly-cis-dolichyl beta-D-mannosyl phosphate = an alpha-D-Man-(1->2)-alpha-D-Man-(1->2)-alpha-D-Man-(1->3)-[alpha-D-Man-(1->2)-alpha-D-Man-(1->3)-[alpha-D-Man-(1->6)]-alpha-D-Man-(1->6)]-beta-D-Man-(1->4)-beta-D-GlcNAc-(1->4)-alpha-D-GlcNAc-diphospho-di-trans,poly-cis-dolichol + a di-trans,poly-cis-dolichyl phosphate + H(+) [RHEA:29535]
Member: dolichyl-P-Glc:Man9GlcNAc2-PP-dolichol alpha-1,3-glucosyltransferase (EC 2.4.1.267). Genes: E5288_WYG015054 (A0A6B0RMH6)
  an alpha-D-Man-(1->2)-alpha-D-Man-(1->2)-alpha-D-Man-(1->3)-[alpha-D-Man-(1->2)-alpha-D-Man-(1->3)-[alpha-D-Man-(1->2)-alpha-D-Man-(1->6)]-alpha-D-Man-(1->6)]-beta-D-Man-(1->4)-beta-D-GlcNAc-(1->4)-alpha-D-GlcNAc-diphospho-di-trans,poly-cis-dolichol + a di-trans,poly-cis-dolichyl beta-D-glucosyl phosphate = an alpha-D-Glc-(1->3)-alpha-D-Man-(1->2)-alpha-D-Man-(1->2)-alpha-D-Man-(1->3)-[alpha-D-Man-(1->2)-alpha-D-Man-(1->3)-[alpha-D-Man-(1->2)-alpha-D-Man-(1->6)]-alpha-D-Man-(1->6)]-beta-D-Man-(1->4)-beta-D-GlcNAc-(1->4)-alpha-D-GlcNAc-diphospho-di-trans,poly-cis-dolichol + a di-trans,poly-cis-dolichyl phosphate + H(+) [RHEA:30635]
Member: glucosylceramide beta-1,4-galactosyltransferase (EC 2.4.1.274). Genes: E5288_WYG006885 (A0A6B0QPQ4)
  a beta-D-glucosyl-(1<->1')-N-acylsphing-4-enine + UDP-alpha-D-galactose = a beta-D-Gal-(1->4)-beta-D-Glc-(1<->1)-Cer(d18:1(4E)) + UDP + H(+) [RHEA:31495]
Member: protein O-mannose beta-1,4-N-acetylglucosaminyltransferase (EC 2.4.1.312). Genes: E5288_WYG019956 (A0A6B0RJP8)
  3-O-(alpha-D-mannosyl)-L-threonyl-[protein] + UDP-N-acetyl-alpha-D-glucosamine = 3-O-(N-acetyl-beta-D-glucosaminyl-(1->4)-alpha-D-mannosyl)-L-threonyl-[protein] + UDP + H(+) [RHEA:37663]
Member. Genes: E5288_WYG017545 (A0A6B0RSQ1)
  a ganglioside GM1 + GDP-beta-L-fucose = a ganglioside Fuc-GM1 + GDP + H(+) [RHEA:48292]
Member: type 1 galactoside alpha-(1,2)-fucosyltransferase (EC 2.4.1.69); type 2 galactoside alpha-(1,2)-fucosyltransferase (EC 2.4.1.344). Genes: E5288_WYG017628 (A0A6B0RSA2)
  a ganglioside GM1 + GDP-beta-L-fucose = a ganglioside Fuc-GM1 + GDP + H(+) [RHEA:48292]
  a beta-D-Gal-(1->3)-beta-D-GlcNAc-(1->3)-beta-D-Gal-(1->4)-beta-D-Glc-(1<->1')-Cer(d18:1(4E)) + GDP-beta-L-fucose = alpha-L-fucosyl-(1->2)- beta-D-galactosyl-(1->3)-N-acetyl-beta-D-glucosaminyl-(1->3)-beta-D-galactosyl-(1->4)-beta-D-glucosyl-(1<->1')-N-acylsphing-4-enine + GDP + H(+) [RHEA:32175]
  a ganglioside GA1 + GDP-beta-L-fucose = a ganglioside Fuc-GA1 + GDP + H(+) [RHEA:48320]
  a beta-D-galactosyl-(1->4)-N-acetyl-beta-D-glucosaminyl derivative + GDP-beta-L-fucose = an alpha-L-Fuc-(1->2)-beta-D-Gal-(1->4)-beta-D-GlcNAc derivative + GDP + H(+) [RHEA:50668]
  a neolactoside nLc4Cer(d18:1(4E)) + GDP-beta-L-fucose = a neolactoside IV(2)-alpha-Fuc-nLc4Cer(d18:1(4E)) + GDP + H(+) [RHEA:48304]
  beta-D-galactosyl-(1->3)-N-acetyl-D-galactosamine + GDP-beta-L-fucose = alpha-L-fucosyl-(1->2)-beta-D-galactosyl-(1->3)-N-acetyl-D-galactosamine + GDP + H(+) [RHEA:62964]
Member: polypeptide N-acetylgalactosaminyltransferase (EC 2.4.1.41). Genes: E5288_WYG009609 (A0A6B0R0X4), E5288_WYG018843 (A0A6B0R2M7), E5288_WYG010149 (A0A6B0R6R9), E5288_WYG008804 (A0A6B0RD87), E5288_WYG019380 (A0A6B0RFT7), E5288_WYG022140 (A0A6B0RI13), E5288_WYG000911 (A0A6B0RJC9), E5288_WYG004683 (A0A6B0RMP5), E5288_WYG022189 (A0A6B0RP02), E5288_WYG012426 (A0A6B0RTP9), E5288_WYG017536 (A0A6B0RYJ5), E5288_WYG018518 (A0A6B0S119), E5288_WYG008734 (A0A6B0S4X0)
  L-threonyl-[protein] + UDP-N-acetyl-alpha-D-galactosamine = a 3-O-[N-acetyl-alpha-D-galactosaminyl]-L-threonyl-[protein] + UDP + H(+) [RHEA:52424]
  L-seryl-[protein] + UDP-N-acetyl-alpha-D-galactosamine = a 3-O-[N-acetyl-alpha-D-galactosaminyl]-L-seryl-[protein] + UDP + H(+) [RHEA:23956]
Member: ditrans,polycis-polyprenyl diphosphate synthase [(2E,6E)-farnesyl diphosphate specific] (EC 2.5.1.87). Genes: E5288_WYG003419 (A0A6B0S399)
  n isopentenyl diphosphate + (2E,6E)-farnesyl diphosphate = a di-trans,poly-cis-polyprenyl diphosphate + n diphosphate [RHEA:53008]
Member: D-ribitol-5-phosphate cytidylyltransferase (EC 2.7.7.40). Genes: E5288_WYG001436 (A0A6B0R0F4)
  D-ribose 5-phosphate + CTP + H(+) = CDP-D-ribose + diphosphate [RHEA:53872]
  D-ribulose 5-phosphate + CTP + H(+) = CDP-D-ribulose + diphosphate [RHEA:53612]
  D-ribitol 5-phosphate + CTP + H(+) = CDP-L-ribitol + diphosphate [RHEA:12456]
Member. Genes: E5288_WYG017135 (A0A6B0RJR8)
  3-O-(alpha-D-mannosyl)-L-threonyl-[protein] + UDP-N-acetyl-alpha-D-glucosamine = 3-O-(N-acetyl-beta-D-glucosaminyl-(1->2)-alpha-D-mannosyl)-L-threonyl-[protein] + UDP + H(+) [RHEA:54128]
Member. Genes: E5288_WYG003950 (A0A6B0S8N1)
  an N-acetyl-alpha-neuraminyl-(2->3)-beta-D-galactosyl-(1->4)-N-acetyl-beta-D-glucosaminyl derivative + GDP-beta-L-fucose = an alpha-Neu5Ac-(2->3)-beta-D-Gal-(1->4)-[alpha-L-Fuc-(1->3)]-beta-D-GlcNAc derivative + GDP + H(+) [RHEA:56076]
Member: 4-galactosyl-N-acetylglucosaminide 3-alpha-L-fucosyltransferase (EC 2.4.1.152); 3-galactosyl-N-acetylglucosaminide 4-alpha-L-fucosyltransferase (EC 2.4.1.65). Genes: E5288_WYG002432 (A0A6B0R3N5), E5288_WYG018986 (A0A6B0SAP0)
  an N-acetyl-alpha-neuraminyl-(2->3)-beta-D-galactosyl-(1->4)-N-acetyl-beta-D-glucosaminyl derivative + GDP-beta-L-fucose = an alpha-Neu5Ac-(2->3)-beta-D-Gal-(1->4)-[alpha-L-Fuc-(1->3)]-beta-D-GlcNAc derivative + GDP + H(+) [RHEA:56076]
  a beta-D-galactosyl-(1->4)-N-acetyl-beta-D-glucosaminyl derivative + GDP-beta-L-fucose = a beta-D-galactosyl-(1->4)-[alpha-L-fucosyl-(1->3)]-N-acetyl-beta-D-glucosaminyl derivative + GDP + H(+) [RHEA:14257]
  an alpha-Neu5Ac-(2->3)-beta-D-Gal-(1->4)-beta-D-GlcNAc-(1->3)-beta-D-Gal-(1->4)-[alpha-L-Fuc-(1->3)]-beta-D-GlcNAc derivative + GDP-beta-L-fucose = an alpha-Neu5Ac-(2->3)-beta-D-Gal-(1->4)-[alpha-L-Fuc-(1->3)]-beta-D-GlcNAc-(1->3)-beta-D-Gal-(1->4)-[alpha-L-Fuc-(1->3)]-beta-D-GlcNAc derivative + GDP + H(+) [RHEA:52864]
  beta-D-galactosyl-(1->4)-N-acetyl-D-glucosamine + GDP-beta-L-fucose = beta-D-galactosyl-(1->4)-[alpha-L-fucosyl-(1->3)]-N-acetyl-D-glucosamine + GDP + H(+) [RHEA:62824]
  a beta-D-galactosyl-(1->3)-N-acetyl-beta-D-glucosaminyl derivative + GDP-beta-L-fucose = a beta-D-galactosyl-(1->3)-[alpha-L-fucosyl-(1->4)]-N-acetyl-beta-D-glucosaminyl derivative + GDP + H(+) [RHEA:23628]
  an alpha-Neu5Ac-(2->3)-beta-D-Gal-(1->3)-D-GlcNAc derivative + GDP-beta-L-fucose = an alpha-Neu5Ac-(2->3)-beta-D-Gal-(1->3)-[alpha-L-Fuc-(1->4)]-beta-D-GlcNAc derivative + GDP + H(+) [RHEA:62904]
Member: 4-galactosyl-N-acetylglucosaminide 3-alpha-L-fucosyltransferase (EC 2.4.1.152). Genes: E5288_WYG019691 (A0A6B0RSP8)
  an N-acetyl-alpha-neuraminyl-(2->3)-beta-D-galactosyl-(1->4)-N-acetyl-beta-D-glucosaminyl derivative + GDP-beta-L-fucose = an alpha-Neu5Ac-(2->3)-beta-D-Gal-(1->4)-[alpha-L-Fuc-(1->3)]-beta-D-GlcNAc derivative + GDP + H(+) [RHEA:56076]
  a beta-D-galactosyl-(1->4)-N-acetyl-beta-D-glucosaminyl derivative + GDP-beta-L-fucose = a beta-D-galactosyl-(1->4)-[alpha-L-fucosyl-(1->3)]-N-acetyl-beta-D-glucosaminyl derivative + GDP + H(+) [RHEA:14257]
  an alpha-Neu5Ac-(2->3)-beta-D-Gal-(1->4)-beta-D-GlcNAc-(1->3)-beta-D-Gal-(1->4)-beta-D-GlcNAc derivative + GDP-beta-L-fucose = an alpha-Neu5Ac-(2->3)-beta-D-Gal-(1->4)-beta-D-GlcNAc-(1->3)-beta-D-Gal-(1->4)-[alpha-L-Fuc-(1->3)]-beta-D-GlcNAc derivative + GDP + H(+) [RHEA:68044]
  a neolactoside nLc4Cer + GDP-beta-L-fucose = a neolactoside III(3)-alpha-Fuc-nLc4Cer + GDP + H(+) [RHEA:48376]
  alpha-D-galactosyl-(1->3)-beta-D-galactosyl-(1->4)-N-acetyl-beta-D-glucosaminyl-(1->3)-beta-D-galactosyl-(1->4)-beta-D-glucosyl-(1<->1')-ceramide + GDP-beta-L-fucose = a neolactoside IV(3)-alpha-Gal,III(3)-alpha-Fuc-nLc4Cer + GDP + H(+) [RHEA:48380]
  alpha-N-glycoloylneuraminosyl-(2->3)-beta-D-galactosyl-(1->4)-N-acetyl-beta-D-glucosaminyl-(1->3)-beta-D-galactosyl-(1->4)-N-acetyl-beta-D-glucosaminyl-(1->3)-beta-D-galactosyl-(1->4)-beta-D-glucosyl-(1<->1')-ceramide + GDP-beta-L-fucose = alpha-N-glycoloylneuraminosyl-(2->3)-beta-D-galactosyl-(1->4)-N-acetyl-beta-D-glucosaminyl-(1->3)-beta-D-galactosyl-(1->4)-[alpha-L-fucosyl-(1->3)]-N-acetyl-beta-D-glucosaminyl-(1->3)-beta-D-galactosyl-(1->4)-beta-D-glucosyl-(1<->1')-ceramide + GDP + H(+) [RHEA:48388]
  an alpha-L-Fuc-(1->2)-beta-D-Gal-(1->4)-beta-D-GlcNAc derivative + GDP-beta-L-fucose = an alpha-L-Fuc-(1->2)-beta-D-Gal-(1->4)-[alpha-L-Fuc-(1->3)]-beta-D-GlcNAc derivative + GDP + H(+) [RHEA:77191]
  beta-D-Gal-(1->4)-beta-D-GlcNAc-(1->3)-beta-D-Gal-(1->4)-D-Glc + GDP-beta-L-fucose = beta-D-Gal-(1->4)-[alpha-L-Fuc-(1->3)]-beta-D-GlcNAc-(1->3)-beta-D-Gal-(1->4)-D-Glc + GDP + H(+) [RHEA:77187]
Member: 4-galactosyl-N-acetylglucosaminide 3-alpha-L-fucosyltransferase (EC 2.4.1.152). Genes: E5288_WYG003471 (A0A6B0RXN2)
  an N-acetyl-alpha-neuraminyl-(2->3)-beta-D-galactosyl-(1->4)-N-acetyl-beta-D-glucosaminyl derivative + GDP-beta-L-fucose = an alpha-Neu5Ac-(2->3)-beta-D-Gal-(1->4)-[alpha-L-Fuc-(1->3)]-beta-D-GlcNAc derivative + GDP + H(+) [RHEA:56076]
  a beta-D-galactosyl-(1->4)-N-acetyl-beta-D-glucosaminyl derivative + GDP-beta-L-fucose = a beta-D-galactosyl-(1->4)-[alpha-L-fucosyl-(1->3)]-N-acetyl-beta-D-glucosaminyl derivative + GDP + H(+) [RHEA:14257]
  an alpha-Neu5Ac-(2->3)-beta-D-Gal-(1->4)-beta-D-GlcNAc-(1->3)-beta-D-Gal-(1->4)-beta-D-GlcNAc derivative + GDP-beta-L-fucose = an alpha-Neu5Ac-(2->3)-beta-D-Gal-(1->4)-beta-D-GlcNAc-(1->3)-beta-D-Gal-(1->4)-[alpha-L-Fuc-(1->3)]-beta-D-GlcNAc derivative + GDP + H(+) [RHEA:68044]
  an alpha-Neu5Ac-(2->3)-beta-D-Gal-(1->4)-beta-D-GlcNAc6S derivative + GDP-beta-L-fucose = an alpha-Neu5Ac-(2->3)-beta-D-Gal-(1->4)-[alpha-L-Fuc-(1->3)]-beta-D-GlcNAc6S derivative + GDP + H(+) [RHEA:62004]
Member: EGF-domain serine glucosyltransferase (EC 2.4.1.376); EGF-domain serine xylosyltransferase (EC 2.4.2.63). Genes: E5288_WYG011567 (A0A6B0RPC3), E5288_WYG002007 (A0A6B0RQL4)
  L-seryl-[EGF-like domain protein] + UDP-alpha-D-glucose = 3-O-(beta-D-glucosyl)-L-seryl-[EGF-like domain protein] + UDP + H(+) [RHEA:58116]
  L-seryl-[EGF-like domain protein] + UDP-alpha-D-xylose = 3-O-(beta-D-xylosyl)-L-seryl-[EGF-like domain protein] + UDP + H(+) [RHEA:62016]
Member. Genes: E5288_WYG017149 (A0A6B0RHF8), E5288_WYG011570 (A0A6B0RHZ6)
  N(4)-(alpha-D-Man-(1->2)-alpha-D-Man-(1->2)-alpha-D-Man-(1->3)-[alpha-D-Man-(1->2)-alpha-D-Man-(1->3)-[alpha-D-Man-(1->2)-alpha-D-Man-(1->6)]-alpha-D-Man-(1->6)]-beta-D-Man-(1->4)-beta-D-GlcNAc-(1->4)-beta-D-GlcNAc)-L-asparaginyl-[protein] (N-glucan mannose isomer 9A1,2,3B1,2,3) + UDP-alpha-D-glucose = N(4)-(alpha-D-Glc-(1->3)-alpha-D-Man-(1->2)-alpha-D-Man-(1->2)-alpha-D-Man-(1->3)-[alpha-D-Man-(1->2)-alpha-D-Man-(1->3)-[alpha-D-Man-(1->2)-alpha-D-Man-(1->6)]-alpha-D-Man-(1->6)]-beta-D-Man-(1->4)-beta-D-GlcNAc-(1->4)-beta-D-GlcNAc)-L-asparaginyl-[protein] + UDP + H(+) [RHEA:61304]
Member: peptide-O-fucosyltransferase (EC 2.4.1.221). Genes: E5288_WYG004166 (L8J376), E5288_WYG000572 (A0A6B0QR97), E5288_WYG014208 (A0A6B0R5G3)
  L-threonyl-[protein] + GDP-beta-L-fucose = 3-O-(alpha-L-fucosyl)-L-threonyl-[protein] + GDP + H(+) [RHEA:70491]
  L-seryl-[protein] + GDP-beta-L-fucose = 3-O-(alpha-L-fucosyl)-L-seryl-[protein] + GDP + H(+) [RHEA:63644]
Other members. Genes: E5288_WYG019664 (L8IJS5), E5288_WYG013763 (A0A6B0QR34), E5288_WYG007052 (A0A6B0QTZ4), E5288_WYG013575 (A0A6B0QV25), E5288_WYG012655 (A0A6B0QVU8), E5288_WYG005879 (A0A6B0QWI8), E5288_WYG009730 (A0A6B0QXS9), E5288_WYG011879 (A0A6B0R205), E5288_WYG014212 (A0A6B0R3N6), E5288_WYG010192 (A0A6B0R887), E5288_WYG013052 (A0A6B0RCN2), E5288_WYG008793 (A0A6B0REX0), E5288_WYG008783 (A0A6B0RFY0), E5288_WYG000879 (A0A6B0RHC4), E5288_WYG017696 (A0A6B0RHS2), E5288_WYG011547 (A0A6B0RM47), E5288_WYG009539 (A0A6B0RMC3), E5288_WYG001117 (A0A6B0RRK4), E5288_WYG016925 (A0A6B0RW35), E5288_WYG019768 (A0A6B0RX52), E5288_WYG018241 (A0A6B0RZT5), E5288_WYG008177 (A0A6B0S9M0)
